Amino acid metabolism > biosynthesis > aspartate family > aspartate-derived amino acids > methionine > salvage pathway > acireductone dioxygenase (ARD)
Coffea canephora, MapMan bin assignment (PLAZA 5.0)

Identifier: 4.1.2.2.6.4.5
Parent bin: Amino acid metabolism > biosynthesis > aspartate family > aspartate-derived amino acids > methionine > salvage pathway

Genes assigned to this bin (2):
- Cc03_g04260
- Cc03_g04270
